Purine catabolism in Citrobacter youngae ATCC 29220
Subsystem of AGORA2 Citrobacter youngae ATCC 29220, a genome-scale metabolic model of Citrobacter youngae ATCC 29220, version 2.01. It holds 10 reactions and 11 genes.

reaction | equation | compartment | EC | gene rule | PMID
5aizc decarboxylase | 5-amino-1-(5-phospho-D-ribosyl)imidazole-4-carboxylate + H+ -> 5-amino-1-(5-phospho-D-ribosyl)imidazole + CO2 | cytosol | 4.1.1.21 | 500640.5.peg.3038 and 500640.5.peg.3039 | -
Adenosine Deaminase | Adenosine + H2O + H+ -> Inosine + Ammonium | cytosol | 3.5.4.4 | 500640.5.peg.1474 | -
Purine-Nucleoside Phosphorylase (Inosine) | Inosine + phosphate <-> Hypoxanthine + alpha-D-Ribose 1-phosphate | cytosol | 2.4.2.1, 2.4.2.15 | 500640.5.peg.2670 or 500640.5.peg.786 | -
Purine-Nucleoside Phosphorylase (Deoxyinosine) | Deoxyinosine + phosphate <-> 2-Deoxy-D-ribose 1-phosphate + Hypoxanthine | cytosol | 2.4.2.1, 2.4.2.4 | 500640.5.peg.2670 or 500640.5.peg.786 | -
Purine-Nucleoside Phosphorylase (Deoxyadenosine) | 2-deoxyadenosine + phosphate <-> 2-Deoxy-D-ribose 1-phosphate + Adenine | cytosol | 2.4.2.1 | 500640.5.peg.2670 or 500640.5.peg.786 | -
Purine-Nucleoside Phosphorylase (Deoxyguanosine) | Deoxyguanosine + phosphate <-> 2-Deoxy-D-ribose 1-phosphate + Guanine | cytosol | 2.4.2.1, 2.4.2.4 | 500640.5.peg.2670 or 500640.5.peg.786 | -
Purine-Nucleoside Phosphorylase (Guanosine) | Guanosine + phosphate <-> Guanine + alpha-D-Ribose 1-phosphate | cytosol | 2.4.2.1, 2.4.2.15 | 500640.5.peg.2670 or 500640.5.peg.786 | -
adenosine hydrolase | Adenosine + H2O -> Adenine + D-ribose | cytosol | 3.2.2.8 | 500640.5.peg.3162 or 500640.5.peg.829 | -
5-Nucleotidase (IMP) | H2O + IMP -> Inosine + phosphate | cytosol | 3.1.3.5, 3.1.3.99 | 500640.5.peg.3017 or 500640.5.peg.4604 | -
xanthine phosphoribosyltransferase | 5-Phospho-alpha-D-ribose 1-diphosphate + Xanthine -> Diphosphate + Xanthosine 5-phosphate | cytosol | 2.4.2.22, 2.4.2.8 | 500640.5.peg.2593 or 500640.5.peg.927 | -

Genes: 500640.5.peg.3038, 500640.5.peg.3039, 500640.5.peg.1474, 500640.5.peg.3162, 500640.5.peg.829, 500640.5.peg.3017, 500640.5.peg.4604, 500640.5.peg.2670, 500640.5.peg.786, 500640.5.peg.2593, 500640.5.peg.927